Organism: Acer truncatum
Source: MapMan bin assignment (PLAZA 5.0)

Subgroup 1 (10):
Atru.chr1.2174, Atru.chr1.2177, Atru.chr1.3677, Atru.chr12.2190, Atru.chr12.2191, Atru.chr2.3837, Atru.chr7.1053, Atru.chr9.1192, Atru.chr9.1194, Atru.chr9.1964

Protein (17):
Atru.chr7.2538 Atru.chr4.3153 Atru.chr1.2534 Atru.chr7.89 Atru.chr13.945 Atru.chr5.750 Atru.chr10.1129 Atru.chr12.153 Atru.chr10.1646 Atru.chr10.1645 Atru.chr8.2375 Atru.chr4.2288 Atru.chr7.740 Atru.chr1.2539 Atru.chr8.2379 Atru.chr7.1136 Atru.BG.112.p

MapMan bin: Multi-process regulation > calcium-dependent signalling > CBL-CIPK calcium sensor and kinase complex
Identifier: 27.7.6
Parent bin: Multi-process regulation > calcium-dependent signalling
Child terms with annotated genes: Multi-process regulation > calcium-dependent signalling > CBL-CIPK calcium sensor and kinase complex > calcium sensor (CBL) (10); Multi-process regulation > calcium-dependent signalling > CBL-CIPK calcium sensor and kinase complex > CBL-dependent protein kinase (CIPK) (17)
